Clusters of the STRING functional association network
Organism: Streptomyces tsukubensis

Fatty acid biosynthesis, and 3-Oxoacyl-[acyl-carrier-protein (ACP)] synthase III: OON82574.1, OON82578.1, OON82303.1, fabH, OON81415.1, fabH-2, accD, OON80909.1, OON80973.1, OON77719.1, OON76655.1, fabH-3, OON74033.1, OON71552.1
Prosthetic group metabolic process, and Cysteine biosynthetic process: fdhD, OON81257.1, OON81279.1, OON78747.1, OON78855.1, moaC, OON75994.1, OON74666.1, moaA, OON73315.1, OON72656.1, cysM
Prosthetic group metabolic process: OON81257.1, OON78855.1, moaC, OON75994.1, moaA
Fatty acid biosynthesis: OON82303.1, fabH, OON76655.1, fabH-3, OON74033.1
Mixed, incl. Lamin tail domain, and Phenazine biosynthesis PhzF protein: OON75639.1, OON72166.1, OON72084.1, OON72065.1, OON72066.1, OON72067.1
Mixed, incl. Fumarylacetoacetase-like, C-terminal, and Acetoacetate decarboxylase domain superfamily: OON73852.1, OON73043.1, OON71934.1, OON71935.1, OON71936.1, OON71938.1, OON71958.1, OON71939.1, OON71940.1, OON71941.1, OON71522.1, OON71523.1
Mixed, incl. Acetoacetate decarboxylase domain superfamily, and Catalytic LigB subunit of aromatic ring-opening dioxygenase: OON71934.1, OON71935.1, OON71936.1, OON71938.1, OON71958.1
Mixed, incl. Glycerophospholipid metabolism, and Alditol metabolic process: OON82725.1, OON82858.1, OON83036.1, OON83037.1, OON82418.1, OON82170.1, OON82254.1, OON82279.1, glpK, OON82281.1, OON82370.1, B1H18_06260, psd, OON80947.1, OON80602.1, OON80623.1, OON79198.1, OON77730.1, OON77317.1, OON77407.1, OON77359.1, OON77361.1, OON77389.1, OON76413.1, rlmN, OON76423.1, OON76027.1, OON74698.1, OON74176.1, OON73474.1, OON73475.1, OON73480.1, OON73481.1, OON73482.1, OON72182.1, OON72183.1, OON72184.1, OON72038.1, OON72039.1, OON72058.1, OON72064.1, OON71776.1, OON71778.1, OON71785.1, OON71786.1, OON71804.1, OON71787.1, OON71788.1, OON71789.1, OON71790.1, OON71791.1, OON71792.1, OON71805.1, rimO, OON71696.1, OON71697.1, OON71698.1, OON71701.1, gpsA, OON71403.1
Glycerophospholipid metabolism, and Alditol metabolic process: OON82725.1, OON82858.1, OON83036.1, OON83037.1, OON82418.1, OON82170.1, OON82254.1, OON82279.1, glpK, OON82281.1, OON82370.1, B1H18_06260, psd, OON80947.1, OON80602.1, OON80623.1, OON79198.1, OON77730.1, OON77317.1, OON77407.1, OON77359.1, OON77361.1, OON77389.1, OON76413.1, rlmN, OON76423.1, OON74698.1, OON74176.1, OON73480.1, OON72182.1, OON72183.1, OON72184.1, OON72038.1, OON72039.1, OON72058.1, OON72064.1, OON71776.1, OON71778.1, rimO, OON71696.1, OON71697.1, OON71698.1, OON71701.1, gpsA, OON71403.1
Mixed, incl. Glycerophosphodiester phosphodiesterase domain, and Alditol metabolic process: OON82858.1, OON83036.1, OON83037.1, OON82418.1, OON82279.1, glpK, OON82281.1, OON80602.1, OON80623.1, OON79198.1, OON77407.1, OON76423.1, OON74698.1, OON74176.1, OON73480.1, OON72182.1, OON72183.1, OON72184.1, OON72038.1, OON72039.1, OON72058.1, OON72064.1, gpsA, OON71403.1
Glycerone kinase activity, and glycerol-3-phosphate metabolic process: OON82279.1, glpK, OON82281.1, OON80623.1, OON74176.1, OON73480.1, OON72182.1, OON72183.1, OON72184.1, OON72038.1, OON72039.1, gpsA
glycerol-3-phosphate metabolic process, and Cytidylyltransferase-like: OON82279.1, glpK, OON82281.1, OON74176.1, OON73480.1, gpsA
Glycerone kinase activity, and GAF domain: OON80623.1, OON72182.1, OON72183.1, OON72184.1, OON72038.1, OON72039.1
Glycerophosphodiester phosphodiesterase domain: OON79198.1, OON76423.1, OON74698.1, OON72058.1, OON71403.1
Mixed, incl. Glycerophospholipid biosynthetic process, and CDP-alcohol phosphatidyltransferase activity: OON82725.1, OON82170.1, OON82254.1, OON82370.1, B1H18_06260, psd, OON80947.1, OON77730.1, OON77317.1, OON77359.1, OON77361.1, OON77389.1, OON76413.1, rlmN, OON71776.1, OON71778.1, rimO, OON71696.1, OON71697.1, OON71698.1, OON71701.1
Glycerophospholipid biosynthetic process, and CDP-diacylglycerol--serine O-phosphatidyltransferase: OON82725.1, OON82170.1, OON82254.1, OON82370.1, B1H18_06260, psd, OON80947.1, OON77730.1, OON77317.1, OON77389.1, OON76413.1, OON71776.1, OON71778.1
Phosphatidic acid metabolic process, and Diacylglycerol kinase catalytic domain (presumed): OON82170.1, OON82254.1, OON82370.1, OON77730.1, OON76413.1
Phosphatidylserine decarboxylase, and CDP-diacylglycerol--serine O-phosphatidyltransferase: OON82725.1, B1H18_06260, psd, OON80947.1, OON77389.1
Mixed, incl. Methylthiotransferase, and rRNA (adenine) methyltransferase activity: rlmN, rimO, OON71696.1, OON71697.1, OON71698.1, OON71701.1
malonyl-CoA metabolic process, and Biotin-binding site: OON81415.1, fabH-2, accD, OON80909.1, OON80973.1
Mixed, incl. Penicillin/GL-7-ACA/AHL acylase, and Protein of unknown function DUF3311: OON76027.1, OON71785.1, OON71786.1, OON71804.1, OON71787.1, OON71788.1, OON71789.1, OON71790.1, OON71791.1, OON71792.1, OON71805.1
Mixed, incl. Peptidase M48, and Acid phosphatase homologues: OON71787.1, OON71788.1, OON71790.1, OON71791.1, OON71792.1, OON71805.1
Mixed, incl. Aromatic amino acid beta-eliminating lyase/threonine aldolase, and Glycerophosphodiester phosphodiesterase domain: OON71779.1, OON71803.1, OON71780.1, OON71781.1, OON71782.1
Mixed, incl. Isoprenoid biosynthetic process, and Domain of unknown function DUF202: ispH, OON82734.1, ispG, dxs, OON82304.1, OON82317.1, OON82319.1, OON82433.1, OON82434.1, idi, OON81845.1, OON81846.1, OON81847.1, OON81848.1, OON81849.1, OON81850.1, OON81851.1, dxs-2, OON81964.1, OON81854.1, OON81465.1, ispH-2, OON81373.1, OON80874.1, dxs-3, OON80090.1, OON80091.1, OON80092.1, OON80093.1, OON80094.1, ispF, ispD, OON78427.1, OON77643.1, dxr, ispG-2, ispE, OON71929.1, OON71956.1, OON71930.1, OON71957.1, OON71865.1, OON71866.1, OON71867.1, OON71869.1, OON71870.1, OON71871.1, OON71872.1, OON71873.1, OON71897.1, OON71343.1
Isoprenoid biosynthetic process, and Lipid droplet: ispH, OON82734.1, ispG, dxs, OON82304.1, idi, OON81845.1, OON81846.1, OON81847.1, OON81848.1, OON81849.1, OON81850.1, OON81851.1, dxs-2, OON81964.1, OON81854.1, OON81465.1, ispH-2, OON81373.1, OON80874.1, dxs-3, OON80090.1, OON80091.1, OON80092.1, OON80093.1, OON80094.1, ispF, ispD, OON78427.1, OON77643.1, dxr, ispG-2, ispE, OON71865.1, OON71866.1, OON71867.1, OON71869.1, OON71870.1, OON71871.1, OON71872.1, OON71873.1, OON71897.1, OON71343.1
Isoprenoid biosynthetic process, and Lipid droplet: ispH, OON82734.1, ispG, dxs, OON82304.1, idi, OON81845.1, OON81846.1, OON81847.1, OON81848.1, OON81849.1, OON81850.1, OON81851.1, dxs-2, OON81964.1, OON81854.1, OON81465.1, ispH-2, OON81373.1, OON80874.1, dxs-3, ispF, ispD, OON78427.1, OON77643.1, dxr, ispG-2, ispE, OON71865.1, OON71866.1, OON71867.1, OON71869.1, OON71870.1, OON71871.1, OON71872.1, OON71873.1, OON71897.1, OON71343.1
Isoprenoid biosynthetic process, and Lipid droplet: ispH, OON82734.1, ispG, dxs, OON82304.1, idi, OON81845.1, OON81846.1, OON81847.1, OON81848.1, OON81849.1, OON81850.1, OON81851.1, dxs-2, OON81964.1, OON81854.1, OON81465.1, ispH-2, OON81373.1, OON80874.1, dxs-3, ispF, ispD, OON78427.1, dxr, ispG-2, ispE, OON71343.1
Isoprene biosynthesis, and Polyprenol metabolic process: ispH, OON82734.1, ispG, dxs, idi, dxs-2, OON81465.1, ispH-2, OON81373.1, OON80874.1, dxs-3, ispF, ispD, OON78427.1, dxr, ispG-2, ispE
Isoprene biosynthesis: ispH, ispG, dxs, dxs-2, ispH-2, dxs-3, ispF, ispD, dxr, ispG-2, ispE
Isopentenyl diphosphate metabolic process: dxs-3, ispF, ispD, dxr, ispE
Polyprenyl synthetase, and Polyprenol metabolic process: OON82734.1, idi, OON81465.1, OON81373.1, OON80874.1, OON78427.1
Mixed, incl. Carotenoid biosynthetic process, and Purine nucleosidase activity: OON81845.1, OON81846.1, OON81847.1, OON81848.1, OON81849.1, OON81850.1, OON81851.1
Mixed, incl. Carotenoid biosynthetic process, and Lycopene cyclase protein: OON71865.1, OON71866.1, OON71867.1, OON71869.1, OON71870.1, OON71871.1, OON71872.1
Mixed, incl. Gas transport, and Pyridoxamine 5-phosphate oxidase, FMN-dependent: OON80090.1, OON80091.1, OON80092.1, OON80093.1, OON80094.1
Mixed, incl. Thiamine diphosphate metabolic process, and Quinone metabolic process: OON82761.1, OON81610.1, OON81611.1, OON81903.1, OON81242.1, OON81243.1, OON81244.1, rsgA, OON81247.1, rsgA-2, thiC, OON78379.1, ubiA, OON78487.1, OON78381.1, mqnE, OON78382.1, OON78383.1, mqnA, mqnC, menG, OON78407.1, OON77644.1, thiE, OON77647.1, OON77725.1, OON77649.1, thiG, OON73292.1, mqnD, mqnB, OON72316.1, OON72317.1, OON72318.1, OON72320.1, thiL, OON71538.1
Mixed, incl. Thiamine diphosphate metabolic process, and RsgA GTPase domain: OON82761.1, OON81610.1, OON81611.1, OON81903.1, OON81242.1, OON81243.1, OON81244.1, rsgA, OON81247.1, rsgA-2, thiC, OON77644.1, thiE, OON77647.1, OON77725.1, OON77649.1, thiG, thiL, OON71538.1
Thiamine diphosphate metabolic process, and ThiF/MoeB/HesA family: OON82761.1, OON81610.1, OON81611.1, OON81903.1, thiC, OON77644.1, thiE, OON77647.1, OON77725.1, OON77649.1, thiG, OON71538.1
Thiamine diphosphate metabolic process: OON82761.1, thiC, thiE, OON77725.1, OON77649.1, thiG, OON71538.1
Mixed, incl. RsgA GTPase domain, and Histone modification: OON81242.1, OON81243.1, OON81244.1, rsgA, OON81247.1, rsgA-2, thiL
Mixed, incl. Menaquinone biosynthesis, and Ubiquinone metabolic process: OON78379.1, ubiA, OON78487.1, OON78381.1, mqnE, OON78382.1, OON78383.1, mqnA, mqnC, menG, OON78407.1, OON73292.1, mqnD, mqnB, OON72316.1, OON72317.1, OON72318.1, OON72320.1
